Organism: Tripterygium wilfordii
Source: MapMan bin assignment (PLAZA 5.0)

Genes assigned to this bin (1):
- TWI63G1273

MapMan bin: Protein biosynthesis > translation initiation > eIF2A-eIF5B initiator tRNA carrier complex > component eIF2A
Identifier: 17.4.3.1
Parent bin: Protein biosynthesis > translation initiation > eIF2A-eIF5B initiator tRNA carrier complex
